Entner-Doudoroff pathway in Allomuricauda ruestringensis DSM 13258

Genome GCF_000224085.1 (Bacteroidota); 1 of 1 orthologous groups present.

- Eda, 2-keto-3-deoxy-6-phosphogluconate aldolase (COG0800; EC 4.1.2.14): MURRU_RS13695 (WP_014034068.1, 224 aa)
